Organism: Setaria viridis
Source: MapMan bin assignment (PLAZA 5.0)

Genes assigned to this bin (1):
- LOC117838334 (GPN-loop GTPase QQT2)

MapMan bin: RNA biosynthesis > RNA polymerase II-dependent transcription > RNA polymerase-II assembly and nuclear import > nuclear import factor (GPN1/QQT2)
Identifier: 15.3.1.3
Parent bin: RNA biosynthesis > RNA polymerase II-dependent transcription > RNA polymerase-II assembly and nuclear import
